Organism: Marinitoga piezophila KA3, genome GCF_000255135.1 (Thermotogota); 15 of 20 orthologous groups of one pathway present.

- PurF, Glutamine phosphoribosylpyrophosphate amidotransferase (COG0034; EC 2.4.2.14): MARPI_RS01880 (WP_014295899.1, 451 aa)
- PurD, Phosphoribosylamine-glycine ligase (COG0151; EC 6.3.4.13): MARPI_RS01900 (WP_014295903.1, 413 aa)
- PurN, Folate-dependent phosphoribosylglycinamide formyltransferase (COG0299; EC 2.1.2.2): MARPI_RS01890 (WP_014295901.1, 195 aa)
- PurL1, Phosphoribosylformylglycinamidine (FGAM) synthase, synthetase domain (COG0046; EC 6.3.5.3): MARPI_RS01875 (WP_014295898.1, 718 aa)
- PurL2, Phosphoribosylformylglycinamidine (FGAM) synthase, glutamine amidotransferase domain (COG0047; EC 6.3.5.3): MARPI_RS01870 (WP_014295897.1, 224 aa)
- PurS, Phosphoribosylformylglycinamidine (FGAM) synthase, PurS subunit (COG1828; EC 6.3.5.3): MARPI_RS01865 (WP_014295896.1, 88 aa)
- PurM, Phosphoribosylaminoimidazole (AIR) synthetase (COG0150; EC 6.3.3.1): MARPI_RS01885 (WP_014295900.1, 321 aa)
- PurE, Phosphoribosylcarboxyaminoimidazole (NCAIR) mutase (COG0041; EC 5.4.99.18): MARPI_RS01855 (WP_014295894.1, 136 aa)
- PurC, Phosphoribosylaminoimidazole-succinocarboxamide (SAICAR) synthase (COG0152; EC 6.3.2.6): MARPI_RS01860 (WP_014295895.1, 235 aa)
- PurB, Adenylosuccinate lyase (COG0015; EC 4.3.2.2): MARPI_RS07855 (WP_014297058.1, 430 aa)
- PurH, Phosphoribosylaminoimidazolecarboxamide formyltransferase (AICAR transformylase) (COG0138; EC 2.1.2.3): MARPI_RS01895 (WP_014295902.1, 499 aa)
- PurA, Adenylosuccinate synthase (COG0104; EC 6.3.4.4): MARPI_RS04810 (WP_014296466.1, 417 aa)
- GuaB, IMP dehydrogenase/GMP reductase (COG0516; EC 1.1.1.205): MARPI_RS02630 (WP_014296048.1, 484 aa)
- GuaA1, GMP synthase, glutamine amidotransferase domain (COG0518; EC 6.3.5.2): MARPI_RS02625 (WP_014296047.1, 504 aa)
- GuaA2, GMP synthase, PP-ATPase domain/subunit (COG0519; EC 6.3.5.2): MARPI_RS02625 (WP_014296047.1, 504 aa)
Not found in this genome: PurT (COG0027), PurU (COG0788), PurK (COG0026), PurP (COG1759), PurO (COG3363)

Pathway or system: Purine biosynthesis.
